Coenzyme A biosynthesis in Micromonospora craterilacus

Class: Cofactor biosynthesis. Proteins placed by automatic annotation (unreviewed entries).

Sub-pathway: CoA from (R)-pantothenate
Step 1 of 5: pantothenate kinase (EC 2.7.1.33). Genes: coaX (C1I95_08215, A0A2W2E9S6)
  (R)-pantothenate + ATP = (R)-4'-phosphopantothenate + ADP + H(+) [RHEA:16373]
Step 3 of 5: phosphopantothenoylcysteine decarboxylase (EC 4.1.1.36); phosphopantothenate--cysteine ligase (CTP) (EC 6.3.2.5). Genes: coaBC (C1I95_10040, A0A2W2F539)
  N-[(R)-4-phosphopantothenoyl]-L-cysteine + H(+) = (R)-4'-phosphopantetheine + CO2 [RHEA:16793]
  (R)-4'-phosphopantothenate + L-cysteine + CTP = N-[(R)-4-phosphopantothenoyl]-L-cysteine + CMP + diphosphate + H(+) [RHEA:19397]
Step 4 of 5: pantetheine-phosphate adenylyltransferase (EC 2.7.7.3). Genes: coaD (C1I95_31900, A0A2W2EQ23)
  (R)-4'-phosphopantetheine + ATP + H(+) = 3'-dephospho-CoA + diphosphate [RHEA:19801]
Step 5 of 5: dephospho-CoA kinase (EC 2.7.1.24). Genes: coaE (C1I95_07735, A0A2W2EYI3)
  3'-dephospho-CoA + ATP = ADP + CoA + H(+) [RHEA:18245]
